Protein glycosylation in Novosphingobium fluoreni

Class: Protein modification. Proteins placed by automatic annotation (unreviewed entries).

Other members. Genes: GGR39_001496 (A0A7W6BXP1)
